Target: Dcakd
Organism: Rattus norvegicus (translated from human by orthology)
Evidence: text mining, prediction, high-throughput screens or automatic expansion of pathway diagrams; not curated as such by hand
Identifier: Q6AY55
Protein name: Dephospho-CoA kinase domain-containing protein

Text-mined or predicted regulation:
1. Fos (Protein c-Fos) regulates transcription of Dcakd [PAZAR, DoRothEA confidence D; PMID 20139302]
2. Transcription factors without a cited paper, each regulates transcription of Dcakd: A0A8I5ZMQ8, E2f4, Egr1, Esr1, Foxa1, Foxp1, Gata3, Hnf4a, Tal1, Tfap2c, Tp53 [PAZAR, DoRothEA confidence D]; A0A8I6AE94, A0A8I6AMA1, A6IQQ6, A6JL60, A6JMJ5, Brf2, Creb1, Creb3l1, Cux1, Ebf1, Mxi1, Nfya, Pax5, Rara, Sp1, Sp2, Tbp, Tfap2a, Zfx [ReMap, DoRothEA confidence D]; A6HTZ6, Batf, Taf1 [ENCODE-proximal]; A6IYS9 [HOCOMOCO, ReMap, DoRothEA confidence C]; Ets1, Zfp263 [PAZAR, ReMap, DoRothEA confidence B]; Six5 [ENCODE-proximal, ReMap, DoRothEA confidence D]